# Sulfur relay system - Stenotrophomonas acidaminiphila
KEGG pathway sacz04122
Organism: Stenotrophomonas acidaminiphila (Prokaryotes > Bacteria > other Gammaproteobacteria > Stenotrophomonas)
Derived from the reference map by orthology, which does not show that the pathway is active here.
Class: Genetic Information Processing > Folding, sorting and degradation

Interactions and regulation (reference wiring, genes placed by orthology)
  AOT14_36350 [moaD] binds AOT14_21660 [moeZR].
  AOT14_36350 [moaD] activates moaE.

Genes
  AOT14_24460: sulfurtransferase [K01011; EC 2.8.1.1, 2.8.1.2]
  mnmA (AOT14_19260): tRNA-specific 2-thiouridylase MnmA [K00566; EC 2.8.1.13]
  moaE (AOT14_36340): molybdopterin converting factor subunit 2 protein [K03635; EC 2.8.1.12]
  moaA (AOT14_36380): molybdenum cofactor biosynthesis protein A [K03639; EC 4.1.99.22]
  AOT14_36350: molybdopterin converting factor [K03636]
  AOT14_21660: molybdopterin biosynthesis protein MoeB [K21147; EC 2.7.7.80, 2.7.7.-, 2.8.1.11, 2.8.1.-]
  moaC (AOT14_36370): bifunctional molybdenum cofactor biosynthesis protein MoaC/MogA [K03637; EC 4.6.1.17]
  thiS (AOT14_27690): Sulfur carrier protein ThiS [K03154]
